One subsystem of AGORA2 Clostridium methoxybenzovorans SR3, a genome-scale metabolic model of Clostridium methoxybenzovorans SR3, version 2.01: 4 reactions and 3 genes.

- Adenine + 5-Phospho-alpha-D-ribose 1-diphosphate → AMP + Diphosphate in the cytosol. Adenine Phosphoribosyltransferase (EC 2.4.2.7, 2.4.2.8), encoded by g.209093.CDS.1607.
- Guanine + 5-Phospho-alpha-D-ribose 1-diphosphate → GMP + Diphosphate in the cytosol. Guanine Phosphoribosyltransferase (EC 2.4.2.22, 2.4.2.7, 2.4.2.8), encoded by g.209093.CDS.5387.
- Hypoxanthine + 5-Phospho-alpha-D-ribose 1-diphosphate → IMP + Diphosphate in the cytosol. Hypoxanthine Phosphoribosyltransferase (Hypoxanthine) (EC 2.4.2.8), encoded by g.209093.CDS.5387.
- 5-Phospho-alpha-D-ribose 1-diphosphate + uracil → Diphosphate + UMP in the cytosol. uracil phosphoribosyltransferase (EC 2.4.2.9), encoded by g.209093.CDS.3694 and unknown gene.

Genes: g.209093.CDS.1607, g.209093.CDS.5387, g.209093.CDS.3694

Subsystem: Nucleotide salvage pathway